Arginine and proline metabolism in Kibdelosporangium phytohabitans KLBMP1111
Subsystem of EMBL GEMs Kibdelosporangium phytohabitans KLBMP1111, a genome-scale metabolic model of Kibdelosporangium phytohabitans KLBMP1111. It holds 41 reactions and 48 genes.
The model file names no subsystems; reactions are grouped by the subsystem or pathway that their identifiers have in BiGG, VMH, KEGG or MetaCyc, so a group may be only a fragment of its pathway.

1. Acetylornithine deacetylase, EC 3.5.1.16
   N2-Acetyl-L-ornithine + H2O => Acetate + Ornithine  (cytosol)
   Genes: WP_054296987.1 or WP_083471532.1

2. Ornithine carbamoyltransferase, EC 2.1.3.3
   Carbamoyl phosphate + Ornithine <=> L-Citrulline + H+ + Phosphate  (cytosol)
   Genes: WP_054290020.1

3. Argininosuccinate synthase, EC 6.3.4.5
   L-Aspartate + ATP + L-Citrulline => AMP + N(omega)-(L-Arginino)succinate + H+ + Diphosphate  (cytosol)
   Genes: WP_054294324.1 or WP_054294386.1

4. Argininosuccinate lyase, EC 4.3.2.1
   N(omega)-(L-Arginino)succinate <=> L-Arginine + Fumarate  (cytosol)
   Genes: WP_054290021.1 or WP_054294324.1 or WP_054294386.1

5. Arginine decarboxylase, EC 4.1.1.19
   L-Arginine + H+ => Agmatine + CO2  (cytosol)
   Genes: WP_054295236.1

6. Agmatinase, EC 3.5.3.11
   Agmatine + H2O => Putrescine + Urea  (cytosol)
   Genes: WP_054293560.1 or WP_054297396.1

7. Putrescine Transaminase, EC 2.6.1.82
   2-Oxoglutarate + Putrescine => 4-Aminobutanal + L-Glutamate  (cytosol)

8. Aminobutyraldehyde dehydrogenase, EC 1.2.1.3
   4-Aminobutanal + H2O + NAD+ => 4-Aminobutanoate + 2 H+ + NADH  (cytosol)
   Genes: WP_054292685.1 or WP_054297119.1

9. 4-aminobutyrate transaminase, EC 2.6.1.19
   4-Aminobutanoate + 2-Oxoglutarate => L-Glutamate + Succinic semialdehyde  (cytosol)
   Genes: WP_054289168.1 or WP_054291377.1 or WP_083472479.1

10. N-acetylglutamate synthase, EC 2.3.1.1
   Acetyl-CoA + L-Glutamate => N-Acetyl-L-glutamate + CoA + H+  (cytosol)
   Genes: WP_054290017.1 or WP_054294766.1

11. Acetylglutamate kinase, EC 2.7.2.8
   N-Acetyl-L-glutamate + ATP => N-Acetyl-L-glutamyl 5-phosphate + ADP  (cytosol)
   Genes: WP_054290018.1

12. N-acetyl-g-glutamyl-phosphate reductase, EC 1.2.1.38
   N-Acetyl-L-glutamate 5-semialdehyde + NADP+ + Phosphate <=> N-Acetyl-L-glutamyl 5-phosphate + H+ + NADPH  (cytosol)
   Genes: WP_054290016.1

13. Acetylornithine transaminase, EC 2.6.1.11
   N2-Acetyl-L-ornithine + 2-Oxoglutarate <=> N-Acetyl-L-glutamate 5-semialdehyde + L-Glutamate  (cytosol)
   Genes: WP_054290019.1

14. N-acetylornithine deacetylase
   N-Acetyl-L-glutamate 5-semialdehyde + H2O => Acetate + L-Glutamate 5-semialdehyde  (cytosol)
   Genes: WP_054296987.1 or WP_083471532.1

15. L-glutamate 5-semialdehyde dehydratase (spontaneous)
   L-Glutamate 5-semialdehyde => 1-Pyrroline-5-carboxylate + H+ + H2O  (cytosol)
   Genes: none (spontaneous)

16. 1-pyrroline-5-carboxylate dehydrogenase, EC 1.5.1.12
   1-Pyrroline-5-carboxylate + 2 H2O + NAD+ => L-Glutamate + H+ + NADH  (cytosol)
   Genes: WP_054293472.1

17. Glutamate 5-kinase, EC 2.7.2.11
   ATP + L-Glutamate => ADP + L-Glutamate 5-phosphate  (cytosol)
   Genes: WP_054289457.1

18. Glutamate-5-semialdehyde dehydrogenase, EC 1.2.1.41
   L-Glutamate 5-phosphate + H+ + NADPH => L-Glutamate 5-semialdehyde + NADP+ + Phosphate  (cytosol)
   Genes: WP_054289127.1

19. 2-keto-4-methylthiobutyrate transamination, EC 2.6.1.5, 2.6.1.57
   L-Glutamate + 2-keto-4-methylthiobutyrate => 2-Oxoglutarate + L-Methionine  (cytosol)
   Genes: WP_054292624.1

20. Ornithine transaminase, EC 2.6.1.13
   2-Oxoglutarate + Ornithine => L-Glutamate + L-Glutamate 5-semialdehyde  (cytosol)
   Genes: WP_054289965.1

21. Pyrroline-5-carboxylate reductase, EC 1.5.1.2
   1-Pyrroline-5-carboxylate + 2 H+ + NADPH => NADP+ + L-Proline  (cytosol)
   Genes: WP_054295900.1

22. Proline dehydrogenase, EC 1.5.99.8
   FAD + L-Proline => 1-Pyrroline-5-carboxylate + FADH2 + H+  (cytosol)
   Genes: WP_054293471.1

23. Pyrroline-5-carboxylate reductase(nadh), EC 1.5.99.8
   1-Pyrroline-5-carboxylate + 2 H+ + NADH => NAD+ + L-Proline  (cytosol)
   Genes: WP_054295900.1

24. Gamma-hydroxybutyrate dehydrogenase (NADH), EC 1.1.1.61
   H+ + NADH + Succinic semialdehyde <=> Gamma-hydroxybutyrate + NAD+  (cytosol)
   Genes: WP_083472568.1

25. Succinate-semialdehyde dehydrogenase (NAD), EC 1.2.1.24
   H2O + NAD+ + Succinic semialdehyde => 2 H+ + NADH + Succinate  (cytosol)
   Genes: WP_054289169.1 or WP_054292865.1 or WP_054294112.1 or WP_054295281.1 or (WP_054292865.1 and WP_054295402.1)

26. Succinate-semialdehyde dehydrogenase (NADP), EC 1.2.1.79
   H2O + NADP+ + Succinic semialdehyde => 2 H+ + NADPH + Succinate  (cytosol)
   Genes: WP_054289169.1 or WP_054289399.1 or WP_054292517.1 or WP_054292865.1 or WP_054294112.1 or WP_054295402.1 or (WP_054292865.1 and WP_054295402.1)

27. Spermidine synthase, EC 2.5.1.16
   S-Adenosylmethioninamine + Putrescine => 5-Methylthioadenosine + H+ + Spermidine  (cytosol)
   Genes: WP_054294626.1

28. Methylthioadenosine nucleosidase, EC 3.2.2.9
   5-Methylthioadenosine + H2O => 5-Methylthio-D-ribose + Adenine  (cytosol)
   Genes: WP_054291796.1

29. 5  methylthioadenosine phosphorylase, EC 2.4.2.28
   5-Methylthioadenosine + Phosphate => Adenine + 5-Methylthio-5-deoxy-D-ribose 1-phosphate  (cytosol)
   Genes: WP_054290436.1

30. 5-methylthioribose-1-phosphate isomerase, EC 5.3.1.23
   5-Methylthio-5-deoxy-D-ribose 1-phosphate <=> 5-Methylthio-5-deoxy-D-ribulose 1-phosphate  (cytosol)
   Genes: WP_054297380.1

31. 5-Methylthio-5-deoxy-D-ribulose 1-phosphate dehydratase, EC 4.2.1.109
   5-Methylthio-5-deoxy-D-ribulose 1-phosphate => H2O + 2,3-diketo-5-methylthio-1-phosphopentane  (cytosol)
   Genes: WP_054295375.1

32. 2,3-diketo-5-methylthio-1-phosphopentane degradation reaction
   3 H2O + 2 NAD+ + 2,3-diketo-5-methylthio-1-phosphopentane => Formate + 4 H+ + 2 NADH + Phosphate + 2-keto-4-methylthiobutyrate  (cytosol)

33. L Arginine pyruvate transaminase, EC 2.6.1.84
   L-Arginine + Pyruvate <=> L-Alanine + 2-Oxoarginine  (cytosol)
   Genes: WP_054292718.1

34. Oxoarginine decarboxylase, EC 4.1.1.75
   H+ + 2-Oxoarginine => CO2 + 4-Guanidinobutanal  (cytosol)
   Genes: WP_054294110.1

35. 4 Guanidinobutanoate, EC 1.2.1.54
   H2O + NAD+ + 4-Guanidinobutanal => 2 H+ + NADH + 4 Guanidinobutanoate  (cytosol)
   Genes: WP_054293415.1

36. 4-Guanidinobutanoate amidinohydrolase, EC 3.5.3.7
   H2O + 4 Guanidinobutanoate => 4-Aminobutanoate + Urea  (cytosol)
   Genes: WP_054293560.1

37. Ornithine cyclodeaminase, EC 4.3.1.12
   Ornithine => Ammonium + L-Proline  (cytosol)
   Genes: WP_054288046.1 or WP_054292433.1

38. Ornithine Decarboxylase, EC 4.1.1.17
   H+ + Ornithine => CO2 + Putrescine  (cytosol)
   Genes: WP_083472857.1

39. Adenosylmethionine decarboxylase, EC 4.1.1.50
   S-Adenosyl-L-methionine + H+ => S-Adenosylmethioninamine + CO2  (cytosol)

40. Aminopeptidase (pro-gly)
   H2O + L-Prolinylglycine => Glycine + L-Proline  (cytosol)
   Genes: WP_054289676.1

41. Carbamoyl-phosphate synthase (glutamine-hydrolysing), EC 6.3.5.5
   2 ATP + L-Glutamine + H2O + Bicarbonate => 2 ADP + Carbamoyl phosphate + L-Glutamate + 2 H+ + Phosphate  (cytosol)
   Genes: WP_054293574.1 or WP_083472171.1